A KEGG organism pathway
Organism: Bradyrhizobium dasycarpae (Prokaryotes > Bacteria > Alphaproteobacteria > Bradyrhizobium)
Genes are placed on KEGG's reference pathway by orthology. The organism may not use every step.
Only part of this genome's gene assignments is listed here.

[Reaction sequence 1 (genes listed for only part of it)]
Step 1: Cob(II)yrinate a,c diamide => Adenosyl cobyrinate a,c diamide. 2 ATP + 2 Cob(II)yrinate a,c diamide + [Reduced NADPH---hemoprotein reductase] <=> 2 Triphosphate + 2 Adenosyl cobyrinate a,c diamide + [Oxidized NADPH---hemoprotein reductase] (R12184, EC 2.5.1.17). Catalysed by cob(I)alamin adenosyltransferase: cobO (ACETMP_11645).
Step 2: Adenosyl cobyrinate a,c diamide => Adenosyl cobyrinate hexaamide. Reaction R05225.
Step 3: Adenosyl cobyrinate hexaamide => Adenosyl cobinamide. ATP + Adenosyl cobyrinate hexaamide + (R)-1-Aminopropan-2-ol <=> ADP + Orthophosphate + Adenosyl cobinamide (R07302, EC 6.3.1.10). Catalysed by cobalamin biosynthesis protein CobC: cobD (ACETMP_11655).
Step 4: Adenosyl cobinamide => Adenosyl cobinamide phosphate. Adenosyl cobinamide + ATP <=> Adenosyl cobinamide phosphate + ADP (R05221, EC 2.7.1.156). Catalysed by adenosylcobinamide kinase / adenosylcobinamide-phosphate guanylyltransferase: cobU (ACETMP_11665). Alternatively: Adenosyl cobinamide + GTP <=> Adenosyl cobinamide phosphate + GDP (R06558, EC 2.7.1.156). Catalysed by adenosylcobinamide kinase / adenosylcobinamide-phosphate guanylyltransferase: cobU.
* Alternative to steps 3-4: Adenosyl cobyrinate hexaamide => Adenosyl cobinamide phosphate. Adenosyl cobyrinate hexaamide + D-1-Aminopropan-2-ol O-phosphate + ATP <=> Adenosyl cobinamide phosphate + ADP + Orthophosphate (R06529, EC 6.3.1.10). Catalysed by cobalamin biosynthesis protein CobC: cobD.
Step 5: Adenosyl cobinamide phosphate => Adenosine-GDP-cobinamide. Adenosyl cobinamide phosphate + GTP <=> Adenosine-GDP-cobinamide + Diphosphate (R05222, EC 2.7.7.62). Catalysed by adenosylcobinamide kinase / adenosylcobinamide-phosphate guanylyltransferase: cobU.
Step 6: New starting compound: Dimethylbenzimidazole => N1-(5-Phospho-alpha-D-ribosyl)-5,6-dimethylbenzimidazole. Reaction R04148.
Step 7: N1-(5-Phospho-alpha-D-ribosyl)-5,6-dimethylbenzimidazole => alpha-Ribazole. N1-(5-Phospho-alpha-D-ribosyl)-5,6-dimethylbenzimidazole + H2O <=> alpha-Ribazole + Orthophosphate (R04594, EC 3.1.3.73). Catalysed by alpha-ribazole phosphatase: ACETMP_11560.
Step 8: Adenosine-GDP-cobinamide + alpha-Ribazole => Cobamide coenzyme. Reaction R05223.

[Reaction sequence 2 (genes listed for only part of it)]
Step 1: Glycine => 5-Aminolevulinate. Succinyl-CoA + Glycine <=> 5-Aminolevulinate + CoA + CO2 (R00830, EC 2.3.1.37). Catalysed by 5-aminolevulinate synthase: hemA (ACETMP_19775).
Step 2: 5-Aminolevulinate => Porphobilinogen. 2 5-Aminolevulinate <=> Porphobilinogen + 2 H2O (R00036, EC 4.2.1.24). Catalysed by porphobilinogen synthase: hemB (ACETMP_08710).
Step 3: Porphobilinogen => Hydroxymethylbilane. 4 Porphobilinogen + H2O <=> Hydroxymethylbilane + 4 Ammonia (R00084, EC 2.5.1.61). Catalysed by hydroxymethylbilane synthase: hemC (ACETMP_15730).
Step 4: Hydroxymethylbilane => Uroporphyrinogen III. Reaction R03165.
Step 5: Uroporphyrinogen III => Coproporphyrinogen III. Reaction R03197.
Step 6: Coproporphyrinogen III => Protoporphyrinogen IX. Coproporphyrinogen III + Oxygen <=> Protoporphyrinogen IX + 2 CO2 + 2 H2O (R03220, EC 1.3.3.3). Catalysed by coproporphyrinogen III oxidase: hemF (ACETMP_15335).
Step 7: Protoporphyrinogen IX => Protoporphyrin. Reaction R03222.
Step 8: Protoporphyrin => Heme. Reaction R00310.

[Further reactions]
* Uroporphyrinogen III => Precorrin 2. 2 S-Adenosyl-L-methionine + Uroporphyrinogen III <=> 2 S-Adenosyl-L-homocysteine + Precorrin 2 (R03194, EC 2.1.1.107). Catalysed by uroporphyrin-III C-methyltransferase: cobA (ACETMP_11580).
* Cobalt-factor III => Cobalt-precorrin 4. S-Adenosyl-L-methionine + Cobalt-factor III + Reduced acceptor <=> S-Adenosyl-L-homocysteine + Cobalt-precorrin 4 + Acceptor (R11580, EC 2.1.1.272). Catalysed by precorrin-3B C17-methyltransferase / cobalt-factor III methyltransferase: cobJ (ACETMP_11610).
* Cobalt-precorrin 4 => Cobalt-precorrin 5A. Cobalt-precorrin 4 + S-Adenosyl-L-methionine <=> Cobalt-precorrin 5A + S-Adenosyl-L-homocysteine (R05810, EC 2.1.1.271). Catalysed by precorrin-4/cobalt-precorrin-4 C11-methyltransferase: cobM (ACETMP_11590).
* Precorrin 3A => Precorrin 3B. Precorrin 3A + Oxygen + NADH + H+ <=> Precorrin 3B + NAD+ + H2O (R05217, EC 1.14.13.83). Catalysed by precorrin-3B synthase: cobG (ACETMP_11625).
* Precorrin 3B => Precorrin 4. S-Adenosyl-L-methionine + Precorrin 3B <=> S-Adenosyl-L-homocysteine + Precorrin 4 (R05180, EC 2.1.1.131). Catalysed by precorrin-3B C17-methyltransferase / cobalt-factor III methyltransferase: cobJ.
* Precorrin 4 => Precorrin 5. S-Adenosyl-L-methionine + Precorrin 4 <=> S-Adenosyl-L-homocysteine + Precorrin 5 (R05181, EC 2.1.1.133). Catalysed by precorrin-4/cobalt-precorrin-4 C11-methyltransferase: cobM.
* Precorrin 5 => Precorrin 6X. Precorrin 6X + Acetate + S-Adenosyl-L-homocysteine <=> Precorrin 5 + S-Adenosyl-L-methionine + H2O (R05219, EC 2.1.1.152). Catalysed by precorrin-6A synthase: cobF (ACETMP_11570).
* Hydrogenobyrinate a,c diamide => Cob(II)yrinate a,c diamide. Hydrogenobyrinate a,c diamide + Cobalt ion + ATP + H2O <=> Cob(II)yrinate a,c diamide + Orthophosphate + ADP + H+ (R05227, EC 6.6.1.2). Catalysed by cobaltochelatase CobT: cobT (ACETMP_20630).
* L-Glutamate => L-Glutamyl-tRNA(Glu). tRNA(Glu) + L-Glutamate + ATP <=> L-Glutamyl-tRNA(Glu) + Diphosphate + AMP (R05578, EC 6.1.1.17). Catalysed by glutamyl-tRNA synthetase: gltX (ACETMP_07850).
* Coproporphyrinogen III => Protoporphyrinogen IX. Coproporphyrinogen III + 2 S-Adenosyl-L-methionine <=> Protoporphyrinogen IX + 2 CO2 + 2 L-Methionine + 2 5'-Deoxyadenosine (R06895, EC 1.3.98.3). Catalysed by oxygen-independent coproporphyrinogen III oxidase: hemN (ACETMP_29050).
* Cob(I)yrinate a,c diamide => Adenosyl cobyrinate a,c diamide. Cob(I)yrinate a,c diamide + ATP <=> Adenosyl cobyrinate a,c diamide + Triphosphate (R05220, EC 2.5.1.17). Catalysed by cob(I)alamin adenosyltransferase: cobO.
* Fe2+ => Fe3+. Oxygen + 4 Fe2+ + 4 H+ <=> 4 Fe3+ + 2 H2O (R00078, EC 1.16.3.1). Catalysed by bacterioferritin: bfr (ACETMP_30505).
* Cob(I)alamin => Cobamide coenzyme. ATP + Cob(I)alamin <=> Triphosphate + Cobamide coenzyme (R01492, EC 2.5.1.17). Catalysed by cob(I)alamin adenosyltransferase: cobO.
* Cobinamide => Adenosyl cobinamide. ATP + Cobinamide <=> Triphosphate + Adenosyl cobinamide (R07268, EC 2.5.1.17). Catalysed by cob(I)alamin adenosyltransferase: cobO.

Name of this pathway: Porphyrin metabolism - Bradyrhizobium dasycarpae
KEGG pathway bdy00860
Class: Metabolism > Metabolism of cofactors and vitamins
